Organism: Beta vulgaris subsp. vulgaris
Source: MapMan bin assignment (MapMan store resource 534)

Genes assigned to this bin (1):
- bv1_019360_hkck

MapMan bin: Cellular respiration > oxidative phosphorylation > NADH dehydrogenase complex > non-core modules > alpha subcomplex > component NDUFA2/B8
Identifier: 2.4.1.4.1.2
Parent bin: Cellular respiration > oxidative phosphorylation > NADH dehydrogenase complex > non-core modules > alpha subcomplex
